Organism: Citrus clementina
Source: MapMan bin assignment (PLAZA 5.0)

Genes assigned to this bin (2):
- LOC18050746 (ATP synthase gamma chain, chloroplastic)
- LOC18055418 (ATP synthase gamma chain 1, chloroplastic)

MapMan bin: Photosynthesis > photophosphorylation > ATP synthase complex > peripheral CF1 subcomplex > subunit gamma
Identifier: 1.1.9.2.3
Parent bin: Photosynthesis > photophosphorylation > ATP synthase complex > peripheral CF1 subcomplex
